Organism: Aspergillus tubingensis CBS 134.48. Proteins placed by automatic annotation (unreviewed entries).

Member: cytochrome-c oxidase (EC 7.1.1.9). Genes: cox1 (Q3HLK1)
  4 Fe(II)-[cytochrome c] + O2 + 8 H(+)(in) = 4 Fe(III)-[cytochrome c] + 2 H2O + 4 H(+)(out) [RHEA:11436]
Other members. Genes: ASPTUDRAFT_177909 (A0A1L9MWQ5), ASPTUDRAFT_174406 (A0A1L9N217), ASPTUDRAFT_117618 (A0A1L9N8H8), ASPTUDRAFT_196436 (A0A1L9NFR5)

Pathway: oxidative phosphorylation (energy metabolism) in Aspergillus tubingensis CBS 134.48.
